L-ornithine biosynthesis II

Organism: Zostera marina
Source: ZmarinaCyc enzyme list, placed on PMN pathways by enzyme name (computationally predicted pathway/genome database)

Reaction steps:
1. NAD(P)H + 2-oxoglutarate + ammonium + H+ <=> NAD(P)+ + H2O + L-glutamate (EC 1.4.1.3; GLUTAMATE-DEHYDROGENASE-NADP+-RXN)
   enzyme: glutamate dehydrogenase, encoded by Zosma02g06450, Zosma05g17760, Zosma02g07620, Zosma05g32860, Zosma28g00020, Zosma06g11320, Zosma07g02260
2. L-glutamate + ATP => γ-L-glutamyl 5-phosphate + ADP (EC 2.7.2.11; GLUTKIN-RXN)
   enzyme: glutamate 5-kinase, encoded by Zosma04g15330, Zosma06g24890
3. γ-L-glutamyl 5-phosphate + NADPH + H+ => L-glutamate 5-semialdehyde + phosphate + NADP+ (EC 1.2.1.41; GLUTSEMIALDEHYDROG-RXN)
   enzyme: glutamate-5-semialdehyde dehydrogenase, encoded by Zosma04g15330, Zosma06g24890
4. L-glutamate + L-glutamate 5-semialdehyde => L-ornithine + 2-oxoglutarate (EC 2.6.1.13; ORNITHINE-GLU-AMINOTRANSFERASE-RXN)
   enzyme: ornithine aminotransferase, encoded by Zosma04g27130

Genes (10): Zosma02g06450, Zosma05g17760, Zosma02g07620, Zosma05g32860, Zosma28g00020, Zosma06g11320, Zosma07g02260, Zosma04g15330, Zosma06g24890, Zosma04g27130

Identifier: ARGININE-SYN4-PWY
Pathway class: L-Ornithine Biosynthesis
Evidence in the reference record: computational

Summary (from the reference record of this pathway):
General Background L-ornithine is an amino acid, but it is not a component of proteins nor is it coded for by DNA. In mammals, it plays a role in the urea cycle for the disposal of ammonia where it is synthesized from L-arginine by arginase 1. It is also a precursor of L-arginine synthesis in the urea cycle and nitric oxide biosynthesis II (mammals). The initial steps of ornithine biosynthesis in lower organisms proceeds either via N acetylated intermediates or the use of a dedicated carrier protein to protect the intermediates. This is presumed to prevent the spontaneous cyclization of glutamate derivatives, which leads to proline biosynthesis [PMID 12633501]. Indeed in mammals, L-glutamate-5-semialdehyde can spontaneously cyclize to (S)-1-pyrroline-5-carboxylate, an intermediate in L-proline biosynthesis I. In lower organisms that lack the nitric oxide biosynthesis II (mammals) and urea cycle, ornithine participates in the de novo biosynthesis of L-arginine. About this Pathway This pathway describes the de novo biosynthesis of L-ornithine from 2-oxoglutarate which occurs in the mitochondria. L-glutamate is formed from 2-oxoglutarate within the mitochondrial matrix by the mitochondrial glutamate dehydrogenases [PMID 8207021]. L-glutamate is then converted to L-glutamate-5-semialdehyde by mitochondrial δ-1-pyrroline-5-carboxylate synthase [PMID 8761662]. The conversion of L-glutamate-5-semialdehyde to L-ornithine occurs within the mitochondrial lumen by ornithine aminotransferase [PMID 2507357]. At this point, L-ornithine can enter either nitric oxide biosynthesis II (mammals) or urea cycle to synthesize L-arginine.
